Organism: Rattus norvegicus (translated from human by orthology)
Modification: phosphorylation
Evidence: text mining, prediction, high-throughput screens or automatic expansion of pathway diagrams; not curated as such by hand; the effect may be indirect

Proteins and sites reported downstream:
- Stat3: Tyr705 [REACH; PMID 21402692]

Upstream protein: A0A8I5ZUW6